DNA damage response > DNA repair mechanisms > homologous recombination repair (HR) > DNA resection MRE11-RAD50-NBS1 (MRN) complex
Ostreococcus lucimarinus, MapMan bin assignment (Mercator4 X4, Ensembl Plants 39)

Identifier: 14.5.6.1
Parent bin: DNA damage response > DNA repair mechanisms > homologous recombination repair (HR)
Child terms with annotated genes: DNA damage response > DNA repair mechanisms > homologous recombination repair (HR) > DNA resection MRE11-RAD50-NBS1 (MRN) complex > MRE11 component (1); DNA damage response > DNA repair mechanisms > homologous recombination repair (HR) > DNA resection MRE11-RAD50-NBS1 (MRN) complex > RAD50 component (1)

DNA damage response > DNA repair mechanisms > homologous recombination repair (HR) > DNA resection MRE11-RAD50-NBS1 (MRN) complex > MRE11 component (1):
OSTLU_43144

DNA damage response > DNA repair mechanisms > homologous recombination repair (HR) > DNA resection MRE11-RAD50-NBS1 (MRN) complex > RAD50 component (1):
OSTLU_28736
